Organism: Aliiroseovarius pelagivivens. Proteins placed by automatic annotation (unreviewed entries).

Member: acyl phosphate:glycerol-3-phosphate acyltransferase (EC 2.3.1.275). Genes: plsY (ALP8811_00156, A0A2R8AGI0)
  an acyl phosphate + sn-glycerol 3-phosphate = a 1-acyl-sn-glycero-3-phosphate + phosphate [RHEA:34075]
Member: phosphate acyltransferase (EC 2.3.1.274). Genes: plsX (ALP8811_01692, A0A2R8AL98)
  a fatty acyl-[ACP] + phosphate = an acyl phosphate + holo-[ACP] [RHEA:42292]

Pathway: phospholipid metabolism (lipid metabolism) in Aliiroseovarius pelagivivens.
